23S rRNA modification in Caulobacter vibrioides CB15

Genome GCF_000006905.1 (Alphaproteobacteria); 6 of 12 orthologous groups present.

- RlmE, 23S rRNA U2552 (ribose-2'-O)-methylase RlmE/FtsJ (COG0293; EC 2.1.1.166): CC_RS08465 (WP_012640290.1, 236 aa)
- RlmH, 23S rRNA pseudoU1915 N3-methylase RlmH (COG1576; EC 2.1.1.177): CC_RS17930 (WP_096054103.1, 154 aa)
- RlmJ, 23S rRNA A2030 N6-methylase RlmJ (COG2961; EC 2.1.1.266): CC_RS05760 (WP_010918980.1, 273 aa)
- RlmK, 23S rRNA G2069 N7-methylase RlmK or C1962 C5-methylase RlmI (COG1092; EC 2.1.1.264): CC_RS06235 (WP_012640170.1, 303 aa)
- RlmN, 23S rRNA A2503 and tRNA A37 adenine C2-methylase RlmN (COG0820; EC 2.1.1.192): CC_RS00695 (WP_010918023.1, 404 aa)
- RluA, 23S rRNA- or tRNA-specific pseudouridine synthase RluA (COG0564; EC 5.4.99.28;EC 5.4.99.29): CC_RS02355 (WP_010918341.1, 342 aa), CC_RS06730 (WP_010919163.1, 270 aa), CC_RS10335 (WP_010919846.1, 331 aa)
Not found in this genome: RlmF (COG3129), RlmL (COG0116), RlmM (COG2933), RlhA (COG0826), MrnC (COG1939), YhaM (COG3481)
